# Taurine and hypotaurine metabolism - Chitinimonas koreensis
KEGG pathway cks00430
Organism: Chitinimonas koreensis (Prokaryotes > Bacteria > Betaproteobacteria > Chitinimonas)
Genes are placed on KEGG's reference pathway by orthology. The organism may not use every step.
Class: Metabolism > Metabolism of other amino acids

## Reactions
* Taurine => 5-L-Glutamyl-taurine. (5-L-Glutamyl)-peptide + Taurine <=> Peptide + 5-L-Glutamyl-taurine (R01687, EC 2.3.2.2). Catalysed by gamma-glutamyltranspeptidase / glutathione hydrolase: ggt (H9L41_06655), H9L41_16340.
* Taurine => Aminoacetaldehyde + Sulfite. Taurine + 2-Oxoglutarate + Oxygen <=> Sulfite + Aminoacetaldehyde + Succinate + CO2 (R05320, EC 1.14.11.17). Catalysed by taurine dioxygenase: tauD (H9L41_18215).
* L-Alanine <=> Pyruvate. L-Alanine + NAD+ + H2O <=> Pyruvate + Ammonia + NADH + H+ (R00396, EC 1.4.1.1). Catalysed by alanine dehydrogenase: ald (H9L41_18120).
